allantoin degradation to ureidoglycolate II (ammonia producing)

Organism: Zea mays
Source: CornCyc table of 20230103 (computationally predicted pathway/genome database)

Identifier: PWY-5698
Pathway class: Allantoin Degradation
Part of: allantoin degradation to glyoxylate II
Evidence in the reference record: experimental

Summary (from the reference record of this pathway):
Many organisms that degrade (S)-(+)-allantoin do so with the concomitant production of ammonia. There are two steps in which ammonia can form during allantoin degradation, and the first of them is the conversion of allantoate to (S)-ureidoglycolate by the enzyme allantoate amidohydrolase, which occurs via the intermediate a (-)-ureidoglycine. Other organisms can perform this conversion in a single step with production of urea (see allantoin degradation to ureidoglycolate I (urea producing)).

Reactions in order:
1. (S)-(+)-allantoin [out] + H+ [out] => (S)-(+)-allantoin [in] + H+ [in] (TRANS-RXN0-444; location: inner membrane (sensu Gram-negative Bacteria))
   no enzyme is linked to this step in the database
2. (S)-(+)-allantoin + H2O => H+ + allantoate (EC 3.5.2.5; ALLANTOINASE-RXN)
   enzyme: allantoinase, encoded by Zm00001eb137210, Zm00001eb374970, Zm00001eb433900
3. 2 H+ + allantoate + H2O => (S)-ureidoglycine + ammonium + CO2 (EC 3.5.3.9; ALLANTOATE-DEIMINASE-RXN)
   enzyme: allantoate amidohydrolase, encoded by Zm00001eb389820
4. (S)-ureidoglycine + H2O => (S)-ureidoglycolate + ammonium (EC 3.5.3.26; URUR-RXN)
   enzyme: (S)-ureidoglycine aminohydrolase, encoded by Zm00001eb322060

Genes (5): Zm00001eb137210, Zm00001eb374970, Zm00001eb433900, Zm00001eb389820, Zm00001eb322060
